Clusters of the STRING functional association network
Organism: Callithrix jacchus

G-protein activated inward rectifier potassium channel activity, and G protein-coupled GABA receptor complex: KCNJ5, GNG7, KCNJ3, GABBR2, GABBR1, KCNJ6
mRNA 3-end processing, and Tap, RNA-binding: SRSF9, F7ISW2_CALJA, F7IC37_CALJA, SRSF4, SRSF2, SRSF1, TRA2B, SRSF5, SRPK1, U2AF1, SRSF3, U2AF2, SRSF11, SRSF7, ENSCJAP00000053202, SRSF6, ENSCJAP00000061673, LOC103793901, ENSCJAP00000072318, ENSCJAP00000074502, SRSF8, U2AF1L4, ENSCJAP00000076387
sphingosine-1-phosphate receptor activity, and G-protein alpha subunit, group I: GNAI3, GNAI1, S1PR1, S1PR4, S1PR5
Adenylate cyclase activating pathway, and Cellular response to prostaglandin E stimulus: ADCY7, ADCY8, GNAL, ADCY4, PTGER2, PTGER4, ADCY5, ADCY3, ADCY2, PDE3B, HTR7, GNAS, F7IKG4_CALJA, ADCY6, HTR4, PDE3A, ADCY9, GNG11, GNG2, HTR6, LOC103787209, GNB4
Adenylate cyclase activating pathway, and Mu-type opioid receptor binding: ADCY8, GNAL, ADCY4, ADCY5, ADCY3, ADCY2, GNAS, ADCY6, ADCY9, GNG11, LOC103787209
Mu-type opioid receptor binding, and Adenylate cyclase activating pathway: GNAL, ADCY3, GNAS, ADCY9, LOC103787209
Serine/arginine-rich splicing factor 1, RNA recognition motif 2, and mRNA 3-end processing: SRSF9, F7ISW2_CALJA, SRSF2, SRSF1, TRA2B, SRSF5, SRPK1, U2AF1, SRSF3, U2AF2, SRSF11, SRSF7, SRSF6, ENSCJAP00000061673, ENSCJAP00000072318, ENSCJAP00000074502, SRSF8
Serotonin receptors, and Guanine nucleotide-binding protein, beta subunit: HTR7, HTR4, GNG2, HTR6, GNB4
Serine/arginine-rich splicing factor 1, RNA recognition motif 2, and mRNA 3-end processing: SRSF9, F7ISW2_CALJA, SRSF2, SRSF1, TRA2B, SRSF5, SRPK1, SRSF3, SRSF11, SRSF7, SRSF6
Regulator of G protein signalling domain, and ADP signalling through P2Y purinoceptor 12: GPR158, RGS2, RGS13, RGS1, RGS19, RGS11, GNG8, RGS17, RGS12, RGS20, RGS7, RGS3, GNAZ, GPR179, GNAO1, RGS6, PDCL, GNB5, RGS4, ENSCJAP00000063198, ENSCJAP00000065242, ENSCJAP00000066260, RGS16, ENSCJAP00000070055, ENSCJAP00000073817, RGS21, ENSCJAP00000076935, RGS18
RGS, subdomain 1/3, and Heterotrimeric G-protein complex: RGS2, RGS13, RGS1, RGS19, GNG8, RGS17, RGS12, RGS20, RGS3, GNAZ, GNAO1, PDCL, RGS4, ENSCJAP00000063198, ENSCJAP00000065242, ENSCJAP00000066260, RGS16, ENSCJAP00000070055, ENSCJAP00000073817, RGS21, RGS18
Mixed, incl. RGS, subdomain 1/3, and G protein-coupled serotonin receptor binding: RGS2, RGS13, RGS1, RGS19, RGS17, RGS12, RGS20, RGS3, GNAZ, GNAO1, RGS4, ENSCJAP00000063198, RGS16, ENSCJAP00000073817, RGS21, RGS18
Mixed, incl. RGS, subdomain 1/3, and G protein-coupled serotonin receptor binding: RGS13, RGS1, RGS19, RGS17, GNAO1, RGS4, ENSCJAP00000063198, RGS16, RGS21, RGS18
Mixed, incl. G protein-coupled serotonin receptor binding, and Leukotriene signaling pathway: RGS1, GNAO1, RGS4, ENSCJAP00000063198, RGS16
Mixed, incl. Serine/arginine-rich splicing factor 1, RNA recognition motif 2, and Cerebral cortex regionalization: F7ISW2_CALJA, SRSF2, TRA2B, SRSF3, SRSF7
G beta:gamma signalling through BTK: GNG8, PDCL, ENSCJAP00000065242, ENSCJAP00000066260, ENSCJAP00000070055
Regulator of G protein signaling 6/7/9/11, and G-protein coupled receptor 158/179: GPR158, RGS11, RGS7, RGS6, GNB5
Mixed, incl. Positive regulation of vasoconstriction, and Fatty Acids bound to GPR40 (FFAR1) regulate insulin secretion: HCRT, GRK2, ADRB3, GNAQ, GPRC6A, AVPR1A, HCRTR1, OXR1, LTB4R2, GRK6, GRK3, HCRTR2, AVPR2, GRK4, GNA11, PLCB3, GPR135, ADRA1B, ADRB1, GRK5, AVP, ADRA1D, PLCB4, PTAFR, PLCB1, HRH1, GNA15, AVPR1B, ENSCJAP00000057522, GNA14, CYSLTR2, ADRA1A, CASR, ADRB2, ARR3, LTB4R, CYSLTR1, PLCB2, ENSCJAP00000078950
Mixed, incl. Positive regulation of vasoconstriction, and Fatty Acids bound to GPR40 (FFAR1) regulate insulin secretion: GRK2, ADRB3, GNAQ, GPRC6A, AVPR1A, GRK6, GRK3, AVPR2, GRK4, GNA11, PLCB3, GPR135, ADRA1B, ADRB1, GRK5, AVP, ADRA1D, PLCB4, PTAFR, PLCB1, HRH1, GNA15, AVPR1B, ENSCJAP00000057522, GNA14, CYSLTR2, ADRA1A, CASR, ADRB2, ARR3, CYSLTR1, PLCB2
Fatty Acids bound to GPR40 (FFAR1) regulate insulin secretion, and Positive regulation of vasoconstriction: GNAQ, GPRC6A, AVPR1A, AVPR2, GNA11, PLCB3, ADRA1B, AVP, ADRA1D, PLCB4, PLCB1, HRH1, GNA15, AVPR1B, ENSCJAP00000057522, GNA14, CYSLTR2, ADRA1A, CASR, CYSLTR1, PLCB2
Fatty Acids bound to GPR40 (FFAR1) regulate insulin secretion, and alpha1-adrenergic receptor activity: GNAQ, GPRC6A, GNA11, PLCB3, ADRA1B, ADRA1D, PLCB4, PLCB1, HRH1, GNA15, GNA14, CYSLTR2, ADRA1A, CASR, CYSLTR1, PLCB2
Fatty Acids bound to GPR40 (FFAR1) regulate insulin secretion, and GPCR, family 3, extracellular calcium-sensing receptor-related: GNAQ, GPRC6A, GNA11, PLCB3, PLCB4, PLCB1, HRH1, GNA15, GNA14, CASR, PLCB2
Fatty Acids bound to GPR40 (FFAR1) regulate insulin secretion: GNA11, PLCB4, PLCB1, GNA15, GNA14, PLCB2
GPCR kinase, and Beta-adrenergic receptor activity: GRK2, ADRB3, GRK6, GRK3, GRK4, GPR135, ADRB1, GRK5, PTAFR, ADRB2, ARR3
Beta-adrenergic receptor activity, and Edg-2 lysophosphatidic acid receptor binding: GRK2, ADRB3, ADRB1, ADRB2, ARR3
Beta-adrenergic receptor kinase activity, and Inositol trisphosphate biosynthetic process: GRK6, GRK3, GPR135, GRK5, PTAFR
Opsins: RGR, F7HZV8_CALJA, LOC103789355, OPN4, OPN1LW
Lysophosphatidic acid receptor activity, and Thrombin-activated receptor activity: LPAR2, F2RL3, ADORA2A, ADORA2B, LPAR1, F2RL2, LPAR4, P2RY1, F2R, LPAR3, LPAR6
Lysophosphatidic acid receptor activity: LPAR2, LPAR1, LPAR4, LPAR3, LPAR6
Amine binding, and Serotonin-gated cation-selective channel activity: HTR1D, HTR2C, HTR3A, HTR3E, HTR3C, HTR2B, SLC6A4, HTR1B, HTR1A, HTR3B, HTR1F, HTR1E, HTR2A
Amine binding: HTR1D, HTR2C, HTR2B, SLC6A4, HTR1B, HTR1A, HTR2A
Serotonin-gated cation-selective channel activity, and Adenylate cyclase-inhibiting serotonin receptor signaling pathway: HTR3A, HTR3E, HTR3C, HTR3B, HTR1F, HTR1E
Sensory perception of sweet, bitter, and umami (glutamate) taste, and Hormone-mediated apoptotic signaling pathway: TAS1R1, GNAT3, GNB3, TAS1R3, TAS2R38, FANCD2OS, F7I091_CALJA, TAS2R7, TAS2R42, TAS2R20, TAS2R16, TAS2R40, TAS2R41, F7H5S7_CALJA, TAS2R5, F7I6K5_CALJA, SSTR3, TAS2R8, OR52L1, GNG13, TAS2R4, TAS1R2
Sensory perception of sweet, bitter, and umami (glutamate) taste: TAS1R1, GNAT3, GNB3, TAS1R3, TAS2R38, TAS2R7, TAS2R42, TAS2R20, TAS2R16, TAS2R40, F7H5S7_CALJA, SSTR3, TAS2R8, GNG13, TAS2R4, TAS1R2
U2AF complex, and Serine/arginine-rich splicing factor 1, RNA recognition motif 2: U2AF1, U2AF2, ENSCJAP00000061673, ENSCJAP00000072318, SRSF8
Sensory perception of sweet, bitter, and umami (glutamate) taste: TAS1R1, GNAT3, GNB3, TAS1R3, TAS2R7, TAS2R20, TAS2R16, SSTR3, GNG13, TAS2R4, TAS1R2
GPCR, family 3, extracellular calcium-sensing receptor-related, and Guanine nucleotide-binding protein, beta subunit: TAS1R1, GNAT3, GNB3, TAS1R3, GNG13, TAS1R2
Class B/2 (Secretin family receptors): PTH2, UCN3, PTH2R, GCGR, GCG, GLP1R, IDE, CRHR2, GIPR, GHRHR, CALCA, PTH, ADM, GLP2R, VIP, RAMP2, VIPR2, VIPR1, CRHBP, SCTR, GHRH, UCN2, UCN, GIP, CALCRL, FAP, F6SZI7_CALJA, CALCR, ADM2, PTHLH, ADCYAP1R1, IAPP, CRH, ENSCJAP00000069145, ENSCJAP00000069474, CRHR1, ADCYAP1, RAMP1, RAMP3, PTH1R
Domain present in hormone receptors, and Calcitonin-like ligand receptors: PTH2, PTH2R, GCGR, GCG, GLP1R, IDE, GIPR, GHRHR, CALCA, PTH, ADM, GLP2R, VIP, RAMP2, VIPR2, VIPR1, SCTR, GHRH, GIP, CALCRL, FAP, F6SZI7_CALJA, CALCR, ADM2, PTHLH, ADCYAP1R1, IAPP, ADCYAP1, RAMP1, RAMP3, PTH1R
GPCR, family 2, extracellular hormone receptor domain, and Glucagon like hormones: PTH2, PTH2R, GCGR, GCG, GLP1R, GIPR, GHRHR, PTH, GLP2R, VIP, VIPR2, VIPR1, SCTR, GHRH, GIP, FAP, PTHLH, ADCYAP1R1, ADCYAP1, PTH1R
